A KEGG organism pathway
Organism: Mus pahari (shrew mouse) (Eukaryotes > Animals > Mammals > Rodents)
Genes are placed on KEGG's reference pathway by orthology. The organism may not use every step.

## Genes
* 110336956: beta-defensin 10-like [K23125]
* 110337166: beta-defensin 1 [K23125]
* 110337101: beta-defensin 11 isoform X1 [K23125]
* Abca1 (110323695): ATP-binding cassette sub-family [K05641]
* Abca2 (110317595): ATP-binding cassette sub-family [K05642]
* Abca3 (110337885): ATP-binding cassette sub-family [K05643]
* 110338105: ATP-binding cassette sub-family [K05643]
* 110325314: ATP-binding cassette sub-family [K05643]
* 110320750: ATP-binding cassette sub-family [K05643]
* Abca4 (110320048): retinal-specific ATP-binding cassette transporter [K05644]
* Abca7 (110326172): ATP-binding cassette sub-family [K05645]
* Abca12 (110321694): ATP-binding cassette sub-family [K05646]
* Abca13 (110330609): ATP-binding cassette sub-family [K05647]
* Abca5 (110331199): ATP-binding cassette sub-family [K05648]
* 110331454: ATP-binding cassette sub-family [K05649]
* 110331577: ATP-binding cassette sub-family [K05650]
* 110331078: ATP-binding cassette sub-family [K05650]
* Abca9 (110331219): ATP-binding cassette sub-family [K05651]
* Tap1 (110335738): antigen peptide transporter 1 isoform X1 [K05653; EC 7.4.2.14]
* Tap2 (110335586): antigen peptide transporter 2 [K05654; EC 7.4.2.14]
* Abcb8 (110315946): ATP-binding cassette sub-family [K05655]
* Abcb9 (110312962): ATP-binding cassette sub-family [K05656]
* Abcb10 (110337542): ATP-binding cassette sub-family [K05657]
* 110315904: multidrug resistance protein 1B isoform X1 [K05658; EC 7.6.2.2]
* Abcb1 (110316096): multidrug resistance protein 1 isoform X1 [K05658; EC 7.6.2.2]
* 110316212: phosphatidylcholine translocator ABCB4 isoform X1 [K05659; EC 7.6.2.2]
* Abcb5 (110324451): ATP-binding cassette sub-family [K05660]
* Abcb6 (110321159): ATP-binding cassette sub-family [K05661]
* Abcb7 (110313413): ATP-binding cassette sub-family [K05662]
* Abcb11 (110318884): bile salt export pump isoform X1 [K05664]
* Abcc1 (110329472): multidrug resistance-associated protein 1 [K05665; EC 7.6.2.3]

Name of this pathway: ABC transporters - Mus pahari (shrew mouse)
KEGG pathway mpah02010
Class: Environmental Information Processing > Membrane transport

The ATP-binding cassette (ABC) transporters form one of the largest known protein families, and are widespread in bacteria, archaea, and eukaryotes. They couple ATP hydrolysis to active transport of a wide variety of substrates such as ions, sugars, lipids, sterols, peptides, proteins, and drugs. The structure of a prokaryotic ABC transporter usually consists of three components; typically two integral membrane proteins each having six transmembrane segments, two peripheral proteins that bind and hydrolyze ATP, and a periplasmic (or lipoprotein) substrate-binding protein. Many of the genes for the three components form operons as in fact observed in many bacterial and archaeal genomes. On the other hand, in a typical eukaryotic ABC transporter, the membrane spanning protein and the ATP-binding protein are fused, forming a multi-domain protein with the membrane-spanning domain (MSD) and the nucleotide-binding domain (NBD).
